# Lysine biosynthesis - Paenibacillus lutimineralis
KEGG pathway plut00300
Organism: Paenibacillus lutimineralis (Prokaryotes > Bacteria > Bacilli > Paenibacillus)
Genes are placed on KEGG's reference pathway by orthology. The organism may not use every step.
Class: Metabolism > Amino acid metabolism

Lysine biosynthesis, DAP aminotransferase pathway, aspartate => lysine (module M00527, complete in this genome)
1. L-Aspartate => 4-Phospho-L-aspartate. ATP + L-Aspartate <=> ADP + 4-Phospho-L-aspartate (R00480, EC 2.7.2.4). Catalysed by aspartate kinase: EI981_09810, dapG (EI981_17520).
2. 4-Phospho-L-aspartate => L-Aspartate 4-semialdehyde. L-Aspartate 4-semialdehyde + Orthophosphate + NADP+ <=> 4-Phospho-L-aspartate + NADPH + H+ (R02291, EC 1.2.1.11). Catalysed by aspartate-semialdehyde dehydrogenase: asd (EI981_22815).
3. L-Aspartate 4-semialdehyde => (2S,4S)-4-Hydroxy-2,3,4,5-tetrahydrodipicolinate. L-Aspartate 4-semialdehyde + Pyruvate <=> (2S,4S)-4-Hydroxy-2,3,4,5-tetrahydrodipicolinate + H2O (R10147, EC 4.3.3.7). Catalysed by 4-hydroxy-tetrahydrodipicolinate synthase: EI981_11125, dapA (EI981_17515), dapA (EI981_18750).
4. (2S,4S)-4-Hydroxy-2,3,4,5-tetrahydrodipicolinate => 2,3,4,5-Tetrahydrodipicolinate. 2,3,4,5-Tetrahydrodipicolinate + NAD+ + H2O <=> (2S,4S)-4-Hydroxy-2,3,4,5-tetrahydrodipicolinate + NADH + H+ (R04198, EC 1.17.1.8). Catalysed by 4-hydroxy-tetrahydrodipicolinate reductase: EI981_10500. Alternatively: 2,3,4,5-Tetrahydrodipicolinate + NADP+ + H2O <=> (2S,4S)-4-Hydroxy-2,3,4,5-tetrahydrodipicolinate + NADPH + H+ (R04199, EC 1.17.1.8). Catalysed by 4-hydroxy-tetrahydrodipicolinate reductase: EI981_10500.
5. 2,3,4,5-Tetrahydrodipicolinate <=> LL-2,6-Diaminoheptanedioate. LL-2,6-Diaminoheptanedioate + 2-Oxoglutarate <=> 2,3,4,5-Tetrahydrodipicolinate + L-Glutamate + H2O (R07613, EC 2.6.1.83). Catalysed by LL-diaminopimelate aminotransferase: EI981_08720.
6. LL-2,6-Diaminoheptanedioate <=> meso-2,6-Diaminoheptanedioate (R02735, EC 5.1.1.7). Catalysed by diaminopimelate epimerase: EI981_09305.
7. meso-2,6-Diaminoheptanedioate => L-Lysine. meso-2,6-Diaminoheptanedioate <=> L-Lysine + CO2 (R00451, EC 4.1.1.20). Catalysed by diaminopimelate decarboxylase: lysA (EI981_10085).

Further reactions
  2-Oxoadipate <=> L-2-Aminoadipate. L-2-Aminoadipate + 2-Oxoglutarate <=> 2-Oxoadipate + L-Glutamate (R01939, EC 2.6.1.39). Catalysed by 2-aminoadipate transaminase: EI981_15185, EI981_20830.
  N-Succinyl-2-L-amino-6-oxoheptanedioate <=> N-Succinyl-LL-2,6-diaminoheptanedioate. N-Succinyl-LL-2,6-diaminoheptanedioate + 2-Oxoglutarate <=> N-Succinyl-2-L-amino-6-oxoheptanedioate + L-Glutamate (R04475, EC 2.6.1.17). Catalysed by acetylornithine/N-succinyldiaminopimelate aminotransferase: EI981_15605, EI981_26145.
  L-2-Amino-6-oxoheptanedioate <=> meso-2,6-Diaminoheptanedioate. meso-2,6-Diaminoheptanedioate + NADP+ + H2O <=> L-2-Amino-6-oxoheptanedioate + Ammonia + NADPH + H+ (R02755, EC 1.4.1.16). Catalysed by diaminopimelate dehydrogenase: EI981_02905.
  meso-2,6-Diaminoheptanedioate => UDP-N-acetylmuramoyl-L-alanyl-gamma-D-glutamyl-meso-2,6-diaminopimelate. ATP + UDP-N-acetylmuramoyl-L-alanyl-D-glutamate + meso-2,6-Diaminoheptanedioate <=> ADP + Orthophosphate + UDP-N-acetylmuramoyl-L-alanyl-gamma-D-glutamyl-meso-2,6-diaminopimelate (R02788, EC 6.3.2.13). Catalysed by UDP-N-acetylmuramoyl-L-alanyl-D-glutamate--2,6-diaminopimelate ligase: EI981_08585.
  UDP-N-acetylmuramoyl-L-alanyl-gamma-D-glutamyl-meso-2,6-diaminopimelate => UDP-N-acetylmuramoyl-L-alanyl-D-glutamyl-6-carboxy-L-lysyl-D-alanyl-D-alanine. ATP + UDP-N-acetylmuramoyl-L-alanyl-gamma-D-glutamyl-meso-2,6-diaminopimelate + D-Alanyl-D-alanine <=> ADP + Orthophosphate + UDP-N-acetylmuramoyl-L-alanyl-D-glutamyl-6-carboxy-L-lysyl-D-alanyl-D-alanine (R04617, EC 6.3.2.10). Catalysed by UDP-N-acetylmuramoyl-tripeptide--D-alanyl-D-alanine ligase: EI981_08590.
  L-Homoserine <=> L-Aspartate 4-semialdehyde. L-Homoserine + NAD+ <=> L-Aspartate 4-semialdehyde + NADH + H+ (R01773, EC 1.1.1.3). Catalysed by homoserine dehydrogenase: EI981_23020.
  L-Homoserine <=> L-Aspartate 4-semialdehyde. L-Homoserine + NADP+ <=> L-Aspartate 4-semialdehyde + NADPH + H+ (R01775, EC 1.1.1.3). Catalysed by homoserine dehydrogenase: EI981_23020.

Compounds on the reference map, across all species
Acetyl-CoA; 2-Oxoglutarate; L-Lysine; L-Aspartate; L-Homoserine; 2-Oxoadipate; L-Aspartate 4-semialdehyde; N6-(L-1,3-Dicarboxypropyl)-L-lysine; LL-2,6-Diaminoheptanedioate; meso-2,6-Diaminoheptanedioate; L-2-Aminoadipate; (R)-2-Hydroxybutane-1,2,4-tricarboxylate; 4-Phospho-L-aspartate; L-2-Amino-6-oxoheptanedioate; 2,3,4,5-Tetrahydrodipicolinate; (Z)-But-1-ene-1,2,4-tricarboxylate; L-2-Aminoadipate 6-semialdehyde; N6-Acetyl-LL-2,6-diaminoheptanedioate; N-Succinyl-LL-2,6-diaminoheptanedioate; N-Succinyl-2-L-amino-6-oxoheptanedioate; UDP-N-acetylmuramoyl-L-alanyl-gamma-D-glutamyl-meso-2,6-diaminopimelate; UDP-N-acetylmuramoyl-L-alanyl-D-glutamyl-6-carboxy-L-lysyl-D-alanyl-D-alanine; alpha-Aminoadipoyl-S-acyl enzyme; N-Acetyl-L-2-amino-6-oxopimelate; L-2-Aminoadipate adenylate; Homoisocitrate; L-Pyrrolysine; LysW-gamma-L-alpha-aminoadipate; LysW-gamma-L-alpha-aminoadipyl 6-phosphate; LysW-gamma-L-alpha-aminoadipate 6-semialdehyde; LysW-gamma-L-lysine; (2S,4S)-4-Hydroxy-2,3,4,5-tetrahydrodipicolinate; (2R,3R)-3-Methylornithine; (2R,3R)-3-Methylornithinyl-N6-lysine; (2R,3R)-3-Methylglutamyl-5-semialdehyde-N6-lysine

Modules complete in this genome
  Lysine biosynthesis, DAP dehydrogenase pathway, aspartate => lysine (M00526)
  Lysine biosynthesis, DAP aminotransferase pathway, aspartate => lysine (M00527)

Related pathways
  Glycolysis / Gluconeogenesis; Citrate cycle (TCA cycle); Alanine, aspartate and glutamate metabolism; Glycine, serine and threonine metabolism; Lysine degradation; Peptidoglycan biosynthesis; Pyruvate metabolism
